Thiamine diphosphate biosynthesis in Callaeas wilsoni

Class: Cofactor biosynthesis. Proteins placed by automatic annotation (unreviewed entries).

Sub-pathway: thiamine diphosphate from thiamine
Step 1 of 1. Genes: Tpk1 (CALWIL_R05667, A0A7L4LDZ7)
  thiamine + UTP = thiamine diphosphate + UMP + H(+) [RHEA:79423]
